Organism: Sequoiadendron giganteum
Source: MapMan bin assignment (PLAZA 5.0)

Genes assigned to this bin (1):
- SEGI_30669

MapMan bin: Vesicle trafficking > ER export trafficking > vesicle tethering > TRAPP-I tethering complex > component TRAPPC5/TRS31
Identifier: 22.1.3.1.5
Parent bin: Vesicle trafficking > ER export trafficking > vesicle tethering > TRAPP-I tethering complex
